Organism: Homo sapiens

Components:
MRPL12 (Large ribosomal subunit protein bL12m, UniProt P52815)
PREPL (Prolyl endopeptidase-like, UniProt Q4J6C6)
MRPS30 (Large ribosomal subunit protein mL65, UniProt Q9NP92)

hu.MAP: huMAP3_02216.1
Evidence: machine learning method evidence used in automatic assertion (ECO:0008004)

Complex: Predicted complex MRPL12-MRPS30-PREPL
Complex Portal accession: CPX-23351